Gluconeogenesis in Cyclobacterium amurskyense

Class: Carbohydrate biosynthesis. Proteins placed by automatic annotation (unreviewed entries).

Member: glucose-6-phosphate isomerase (EC 5.3.1.9). Genes: pgi (CA2015_0282, A0A0H4PAI3)
  alpha-D-glucose 6-phosphate = beta-D-fructose 6-phosphate [RHEA:11816]
Member: triose-phosphate isomerase (EC 5.3.1.1). Genes: tpiA (CA2015_1226, A0A0H4P945)
  D-glyceraldehyde 3-phosphate = dihydroxyacetone phosphate [RHEA:18585]
Member: phosphoenolpyruvate carboxykinase (ATP) (EC 4.1.1.49). Genes: pckA (CA2015_4814, A0A0H4PM33)
  oxaloacetate + ATP = phosphoenolpyruvate + ADP + CO2 [RHEA:18617]
